EMBL GEMs Pseudomonas jinjuensis JCM 21621: Lipids
Organism: Pseudomonas jinjuensis JCM 21621
5 reactions and 4 genes.
The model file names no subsystems; reactions are grouped by the subsystem or pathway that their identifiers have in BiGG, VMH, KEGG or MetaCyc, so a group may be only a fragment of its pathway.

- Acetyl-CoA + Decanoyl CoA <-> 3-Oxododecanoyl-CoA + CoA in the cytosol. Acetyl CoA C acyltransferase  decanoyl CoA (EC 2.3.1.16), encoded by WP_084309696.1.
- Acetyl-CoA + Dodecanoyl CoA n C120CoA <-> 3-Oxotetradecanoyl-CoA + CoA in the cytosol. Acetyl CoA C acyltransferase  dodecanoyl CoA, encoded by WP_084309696.1.
- O2 + 2 2-Methylbutanoyl-CoA -> 2 H2O + 2 Trans-2-Methylbut-2-enoyl-CoA in the cytosol. Acyl CoA dehydrogenase  2 methylbutnoyl CoA (EC 1.3.99.2), encoded by WP_084314761.1 or WP_084315150.1.
- NAD+ + Decanoyl CoA <-> Trans-Dec-2-enoyl-CoA + H+ + NADH in the cytosol. Acyl CoA dehydrogenase  decanoyl CoA (EC 1.1.1, 1.3.99.3), encoded by WP_084310642.1 or WP_084314761.1.
- NAD+ + Dodecanoyl CoA n C120CoA <-> H+ + NADH + Trans Dodec 2 enoyl CoA in the cytosol. Acyl CoA dehydrogenase  dodecanoyl CoA, encoded by WP_084310642.1 or WP_084314761.1.